Organism: Musa acuminata
Source: MapMan bin assignment (PLAZA 5.0)

Genes assigned to this bin (4):
Ma06_g34840 Ma08_g21800 Ma09_g04170 Ma10_g01250

MapMan bin: External stimuli response > toxic compounds > arsenic > glutathione-mediated detoxification > class lambda glutathione S-transferase
Identifier: 26.7.2.3.2
Parent bin: External stimuli response > toxic compounds > arsenic > glutathione-mediated detoxification
